A KEGG organism pathway
Organism: Crateriforma spongiae (Prokaryotes > Bacteria > Planctomycetota > Crateriforma)
The steps and any description are KEGG's general ones. This genome's genes are matched to them by orthology.
Only part of this genome's gene assignments is listed here.

Reactions:
* Aminoimidazole ribotide => 4-Amino-2-methyl-5-(phosphooxymethyl)pyrimidine. Aminoimidazole ribotide + S-Adenosyl-L-methionine <=> 4-Amino-2-methyl-5-(phosphooxymethyl)pyrimidine + 5'-Deoxyadenosine + L-Methionine + Formate + CO (R03472, EC 4.1.99.17). Catalysed by phosphomethylpyrimidine synthase: thiC (ACLV6H_10865).
* Glycine => Iminoglycine. Glycine + Oxygen <=> Iminoglycine + Hydrogen peroxide (R07463, EC 1.4.3.19). Catalysed by glycine oxidase: thiO (ACLV6H_12810).

This pathway is Thiamine metabolism - Crateriforma spongiae.
KEGG pathway cspn00730
Class: Metabolism > Metabolism of cofactors and vitamins
